Glycine, serine and threonine metabolism - Anaerocellum danielii
KEGG pathway cdan00260
Organism: Anaerocellum danielii (Prokaryotes > Bacteria > other Bacillota > Anaerocellum)
Genes are placed on KEGG's reference pathway by orthology. The organism may not use every step.
Class: Metabolism > Amino acid metabolism

[Threonine biosynthesis, aspartate => homoserine => threonine (module M00018, complete in this genome)]
(1) L-Aspartate => 4-Phospho-L-aspartate. ATP + L-Aspartate <=> ADP + 4-Phospho-L-aspartate (R00480, EC 2.7.2.4). Catalysed by aspartate kinase: SOJ16_001960.
(2) 4-Phospho-L-aspartate => L-Aspartate 4-semialdehyde. L-Aspartate 4-semialdehyde + Orthophosphate + NADP+ <=> 4-Phospho-L-aspartate + NADPH + H+ (R02291, EC 1.2.1.11). Catalysed by aspartate-semialdehyde dehydrogenase: SOJ16_001082.
(3) L-Aspartate 4-semialdehyde <=> L-Homoserine. L-Homoserine + NAD+ <=> L-Aspartate 4-semialdehyde + NADH + H+ (R01773, EC 1.1.1.3). Catalysed by homoserine dehydrogenase: SOJ16_001958. Alternatively: L-Homoserine + NADP+ <=> L-Aspartate 4-semialdehyde + NADPH + H+ (R01775, EC 1.1.1.3). Catalysed by homoserine dehydrogenase: SOJ16_001958.
(4) L-Homoserine => O-Phospho-L-homoserine. ATP + L-Homoserine <=> ADP + O-Phospho-L-homoserine (R01771, EC 2.7.1.39). Catalysed by homoserine kinase: thrB (SOJ16_001959).
(5) O-Phospho-L-homoserine => L-Threonine. O-Phospho-L-homoserine + H2O <=> L-Threonine + Orthophosphate (R01466, EC 4.2.3.1). Catalysed by threonine synthase: thrC (SOJ16_000637).

[Serine biosynthesis, glycerate-3P => serine (module M00020, partly present)]
(1) 3-Phospho-D-glycerate <=> 3-Phosphonooxypyruvate. 3-Phospho-D-glycerate + NAD+ <=> 3-Phosphonooxypyruvate + NADH + H+ (R01513, EC 1.1.1.95). Catalysed by D-3-phosphoglycerate dehydrogenase / 2-oxoglutarate reductase: serA (SOJ16_002240).
(2) 3-Phosphonooxypyruvate <=> O-Phospho-L-serine. Reaction R04173. No gene is listed for this step.
(3) O-Phospho-L-serine => L-Serine. O-Phospho-L-serine + H2O <=> L-Serine + Orthophosphate (R00582, EC 3.1.3.3). Catalysed by phosphoserine phosphatase: SOJ16_001279.

[Further reactions]
* Glycine <=> L-Serine. 5,10-Methylenetetrahydrofolate + Glycine + H2O <=> Tetrahydrofolate + L-Serine (R00945, EC 2.1.2.1). Catalysed by glycine hydroxymethyltransferase: glyA (SOJ16_001012).
* Dihydrolipoylprotein => Lipoylprotein. Dihydrolipoylprotein + NAD+ <=> Lipoylprotein + NADH + H+ (R03815, EC 1.8.1.4). Catalysed by dihydrolipoyl dehydrogenase: SOJ16_000691.
* Glycine <=> L-2-Amino-3-oxobutanoic acid. Acetyl-CoA + Glycine <=> CoA + L-2-Amino-3-oxobutanoic acid (R00371, EC 2.3.1.29). Catalysed by glycine C-acetyltransferase: SOJ16_002326.
* L-Serine => L-Tryptophan. L-Serine + Indoleglycerol phosphate <=> L-Tryptophan + D-Glyceraldehyde 3-phosphate + H2O (R02722, EC 4.2.1.20). Catalysed by tryptophan synthase alpha chain: trpA (SOJ16_001668); tryptophan synthase beta chain: trpB (SOJ16_001669).
* D-Glycerate => 2-Phospho-D-glycerate. D-Glycerate + ATP <=> 2-Phospho-D-glycerate + ADP (R08572, EC 2.7.1.165). Catalysed by glycerate 2-kinase: SOJ16_002172.
* 2-Phospho-D-glycerate <=> 3-Phospho-D-glycerate (R01518, EC 5.4.2.12). Catalysed by 2,3-bisphosphoglycerate-independent phosphoglycerate mutase: gpmI (SOJ16_001362).

[Modules complete in this genome]
* Threonine biosynthesis, aspartate => homoserine => threonine (M00018)
